L-homocysteine biosynthesis in Xanthomonas hyacinthi

Class: Amino-acid biosynthesis. Proteins placed by automatic annotation (unreviewed entries).

Sub-pathway: L-homocysteine from S-adenosyl-L-homocysteine
Step 1 of 1: adenosylhomocysteinase (EC 3.13.2.1). Genes: ahcY (XhyaCFBP1156_05255, A0A2S7F052)
  S-adenosyl-L-homocysteine + H2O = L-homocysteine + adenosine [RHEA:21708]
